Organism: Aphelocoma coerulescens. Proteins placed by automatic annotation (unreviewed entries).

Sub-pathway: kynurenate from L-kynurenine
Step 1 of 2: kynurenine--oxoglutarate transaminase (EC 2.6.1.7); cysteine-S-conjugate beta-lyase (EC 4.4.1.13); kynurenine--glyoxylate transaminase (EC 2.6.1.63). Genes: Kyat3 (APHCOE_R01808, A0A7K7BMW9)
  L-kynurenine + 2-oxoglutarate = kynurenate + L-glutamate + H2O [RHEA:65560]
  an S-substituted L-cysteine + H2O = a thiol + pyruvate + NH4(+) [RHEA:18121]
  L-kynurenine + glyoxylate = kynurenate + glycine + H2O [RHEA:65896]
  3-hydroxy-L-kynurenine + glyoxylate = xanthurenate + glycine + H2O [RHEA:65900]

Pathway: L-kynurenine degradation (amino-acid degradation) in Aphelocoma coerulescens.
